Organism: Sapientia aquatica. Proteins placed by automatic annotation (unreviewed entries).

Sub-pathway: UDP-alpha-D-glucuronate from UDP-alpha-D-glucose
Step 1 of 1: UDP-glucose 6-dehydrogenase (EC 1.1.1.22). Genes: E2I14_00830 (A0A4V3AV36)
  UDP-alpha-D-glucose + 2 NAD(+) + H2O = UDP-alpha-D-glucuronate + 2 NADH + 3 H(+) [RHEA:23596]

Pathway: UDP-alpha-D-glucuronate biosynthesis (nucleotide-sugar biosynthesis) in Sapientia aquatica.
